Organism: Ceratophyllum demersum
Source: MapMan bin assignment (PLAZA 5.0)

Phytochrome photoreceptor (9):
CDE05G0685 CDE12G0220 CDE04G2601 CDE02G2294 CDE11G1195 CDE07G0765 CDE09G0282 CDE02G0461 CDE08G1080

PHY-A translocation regulator (3):
CDE02G1216, CDE02G3334, CDE08G1503

Substrate adaptor module of CUL4-DDB1 ubiquitin ligase complex (3):
CDE04G2061, CDE03G0300, CDE07G0527

Substrate adaptor of phytochrome signalling SCF ubiquitin ligase (1):
CDE11G0431

Substrate adaptor of phytochrome signalling SCF ubiquitin ligase (1):
CDE05G0359

Transcriptional regulator (5):
CDE02G3441, CDE01G0138, CDE02G4788, CDE05G1665, CDE09G1436

Phytochrome-mediated agravitropism (3):
CDE02G1809 CDE04G3700 CDE07G0998

MapMan bin: External stimuli response > light > red/far red light
Identifier: 26.1.1
Parent bin: External stimuli response > light
Child terms with annotated genes: External stimuli response > light > red/far red light > phytochrome photoreceptor (PHY) (9); External stimuli response > light > red/far red light > PHY-A translocation regulator (FHY1/FHL) (3); External stimuli response > light > red/far red light > substrate adaptor module of CUL4-DDB1 ubiquitin ligase complex (3); External stimuli response > light > red/far red light > substrate adaptor of  phytochrome signalling SCF ubiquitin ligase (EID1) (1); External stimuli response > light > red/far red light > substrate adaptor of phytochrome signalling SCF ubiquitin ligase (AFR) (1); External stimuli response > light > red/far red light > transcriptional regulator (PIF) (5); External stimuli response > light > red/far red light > phytochrome-mediated agravitropism (3)
